# Quorum sensing - Shewanella spartinae
KEGG pathway sspa02024
Organism: Shewanella spartinae (Prokaryotes > Bacteria > other Gammaproteobacteria > Shewanella)
Genes are placed on KEGG's reference pathway by orthology. The organism may not use every step.
Class: Cellular Processes > Cellular community - prokaryotes

Interactions and regulation (reference wiring, genes placed by orthology)
luxS is linked to R-THMF (relation type not given).

Genes
luxS (K0I31_14995): S-ribosylhomocysteine lyase [K07173; EC 4.4.1.21]
K0I31_07320: sigma-54 dependent transcriptional regulator [K10912]
hfq (K0I31_02895): RNA chaperone Hfq [K03666]
K0I31_11760: anthranilate synthase component 1 [K01657; EC 4.1.3.27]
K0I31_11765: aminodeoxychorismate/anthranilate synthase component II [K01658; EC 4.1.3.27]
aroG (K0I31_04330): 3-deoxy-7-phosphoheptulonate synthase AroG [K01626; EC 2.5.1.54]
K0I31_05380: 3-deoxy-7-phosphoheptulonate synthase [K01626; EC 2.5.1.54]
K0I31_08035: 3-deoxy-7-phosphoheptulonate synthase [K01626; EC 2.5.1.54]
K0I31_13565: ABC transporter substrate-binding protein [K01999]
K0I31_13575: branched-chain amino acid ABC transporter permease [K01997]
K0I31_13570: branched-chain amino acid ABC transporter permease [K01998]
K0I31_13585: ABC transporter ATP-binding protein [K01995]
K0I31_13560: ABC transporter ATP-binding protein [K01996]
fadD (K0I31_11450): long-chain-fatty-acid--CoA ligase FadD [K01897; EC 6.2.1.3]
K0I31_13580: long-chain fatty acid--CoA ligase [K01897; EC 6.2.1.3]
K0I31_14915: AMP-binding protein [K01897; EC 6.2.1.3]
K0I31_16060: AMP-binding protein [K01897; EC 6.2.1.3]
K0I31_19710: long-chain fatty acid--CoA ligase [K01897; EC 6.2.1.3]
crp (K0I31_02990): cAMP-activated global transcriptional regulator CRP [K10914]
ribA (K0I31_12755): GTP cyclohydrolase II [K01497; EC 3.5.4.25]
ribD (K0I31_06005): bifunctional diaminohydroxyphosphoribosylaminopyrimidine deaminase/5-amino-6-(5-phosphoribosylamino)uracil reductase RibD [K11752; EC 3.5.4.26, 1.1.1.193]
K0I31_09740: hypothetical protein [K11752; EC 3.5.4.26, 1.1.1.193]
K0I31_11950: DMT family transporter [K09936]
K0I31_11955: DMT family transporter [K09936]
yidC (K0I31_20065): membrane protein insertase YidC [K03217]
K0I31_11550: S8 family serine peptidase [K14645; EC 3.4.21.-]
K0I31_12740: S8 family serine peptidase [K14645; EC 3.4.21.-]
K0I31_14130: S8 family serine peptidase [K14645; EC 3.4.21.-]
secE (K0I31_00765): preprotein translocase subunit SecE [K03073]
secG (K0I31_14745): preprotein translocase subunit SecG [K03075]
secY (K0I31_00930): preprotein translocase subunit SecY [K03076]
yajC (K0I31_12180): preprotein translocase subunit YajC [K03210]
secA (K0I31_17860): preprotein translocase subunit SecA [K03070; EC 7.4.2.8]
ftsY (K0I31_18735): signal recognition particle-docking protein FtsY [K03110]
secB (K0I31_19850): protein-export chaperone SecB [K03071]
ffh (K0I31_05355): signal recognition particle protein [K03106; EC 3.6.5.4]
